1-deoxy-D-xylulose 5-phosphate biosynthesis in Humisphaera borealis

Class: Metabolic intermediate biosynthesis. Proteins placed by automatic annotation (unreviewed entries).

Sub-pathway: 1-deoxy-D-xylulose 5-phosphate from D-glyceraldehyde 3-phosphate and pyruvate
Step 1 of 1: 1-deoxy-D-xylulose-5-phosphate synthase (EC 2.2.1.7). Genes: dxs (IPV69_22625, A0A7M2WWV0)
  D-glyceraldehyde 3-phosphate + pyruvate + H(+) = 1-deoxy-D-xylulose 5-phosphate + CO2 [RHEA:12605]
